Organism: Mycolicibacterium tusciae. Proteins placed by automatic annotation (unreviewed entries).

Sub-pathway: IMP from 5-formamido-1-(5-phospho-D-ribosyl)imidazole-4-carboxamide
Step 1 of 1: IMP cyclohydrolase (EC 3.5.4.10); phosphoribosylaminoimidazolecarboxamide formyltransferase (EC 2.1.2.3). Genes: purH (BST47_16335, A0A1X0JML2)
  IMP + H2O = 5-formamido-1-(5-phospho-D-ribosyl)imidazole-4-carboxamide [RHEA:18445]
  (6R)-10-formyltetrahydrofolate + 5-amino-1-(5-phospho-beta-D-ribosyl)imidazole-4-carboxamide = 5-formamido-1-(5-phospho-D-ribosyl)imidazole-4-carboxamide + (6S)-5,6,7,8-tetrahydrofolate [RHEA:22192]

Sub-pathway: N(1)-(5-phospho-D-ribosyl)glycinamide from 5-phospho-alpha-D-ribose 1-diphosphate
Step 1 of 2: amidophosphoribosyltransferase (EC 2.4.2.14). Genes: purF (BST47_27660, A0A1X0JG60)
  5-phospho-beta-D-ribosylamine + L-glutamate + diphosphate = 5-phospho-alpha-D-ribose 1-diphosphate + L-glutamine + H2O [RHEA:14905]
Step 2 of 2: phosphoribosylamine--glycine ligase (EC 6.3.4.13). Genes: purD (BST47_20260, A0A1X0JKQ5)
  5-phospho-beta-D-ribosylamine + glycine + ATP = N(1)-(5-phospho-beta-D-ribosyl)glycinamide + ADP + phosphate + H(+) [RHEA:17453]

Sub-pathway: N(2)-formyl-N(1)-(5-phospho-D-ribosyl)glycinamide from N(1)-(5-phospho-D-ribosyl)glycinamide (10-formyl THF route)
Step 1 of 1: phosphoribosylglycinamide formyltransferase 1 (EC 2.1.2.2). Genes: purN (BST47_16330, A0A1X0JMX8)
  N(1)-(5-phospho-beta-D-ribosyl)glycinamide + (6R)-10-formyltetrahydrofolate = N(2)-formyl-N(1)-(5-phospho-beta-D-ribosyl)glycinamide + (6S)-5,6,7,8-tetrahydrofolate + H(+) [RHEA:15053]

Sub-pathway: 5-amino-1-(5-phospho-D-ribosyl)imidazole from N(2)-formyl-N(1)-(5-phospho-D-ribosyl)glycinamide
Step 1 of 2: phosphoribosylformylglycinamidine synthase (EC 6.3.5.3). Genes: purL (BST47_27700, A0A1X0JFG8), purS (BST47_20360, A0A1X0JLR6)
  N(2)-formyl-N(1)-(5-phospho-beta-D-ribosyl)glycinamide + L-glutamine + ATP + H2O = 2-formamido-N(1)-(5-O-phospho-beta-D-ribosyl)acetamidine + L-glutamate + ADP + phosphate + H(+) [RHEA:17129]
Step 1 of 2: phosphoribosylformylglycinamidine synthase (EC 6.3.5.3); glutaminase (EC 3.5.1.2). Genes: purQ (BST47_20365, A0A1X0JLK1)
  N(2)-formyl-N(1)-(5-phospho-beta-D-ribosyl)glycinamide + L-glutamine + ATP + H2O = 2-formamido-N(1)-(5-O-phospho-beta-D-ribosyl)acetamidine + L-glutamate + ADP + phosphate + H(+) [RHEA:17129]
  L-glutamine + H2O = L-glutamate + NH4(+) [RHEA:15889]
Step 2 of 2: phosphoribosylformylglycinamidine cyclo-ligase (EC 6.3.3.1). Genes: purM (BST47_27645, A0A1X0JF14)
  2-formamido-N(1)-(5-O-phospho-beta-D-ribosyl)acetamidine + ATP = 5-amino-1-(5-phospho-beta-D-ribosyl)imidazole + ADP + phosphate + H(+) [RHEA:23032]

Sub-pathway: 5-amino-1-(5-phospho-D-ribosyl)imidazole-4-carboxylate from 5-amino-1-(5-phospho-D-ribosyl)imidazole (N5-CAIR route)
Step 1 of 2: 5-(carboxyamino)imidazole ribonucleotide synthase (EC 6.3.4.18). Genes: purK (BST47_08225, A0A1X0JX45)
  5-amino-1-(5-phospho-beta-D-ribosyl)imidazole + hydrogencarbonate + ATP = 5-carboxyamino-1-(5-phospho-D-ribosyl)imidazole + ADP + phosphate + 2 H(+) [RHEA:19317]
Step 2 of 2: 5-(carboxyamino)imidazole ribonucleotide mutase (EC 5.4.99.18). Genes: purE (BST47_08230, A0A1X0JXS0)
  5-carboxyamino-1-(5-phospho-D-ribosyl)imidazole + H(+) = 5-amino-1-(5-phospho-D-ribosyl)imidazole-4-carboxylate [RHEA:13193]

Sub-pathway: 5-amino-1-(5-phospho-D-ribosyl)imidazole-4-carboxamide from 5-amino-1-(5-phospho-D-ribosyl)imidazole-4-carboxylate
Step 1 of 2: phosphoribosylaminoimidazolesuccinocarboxamide synthase (EC 6.3.2.6). Genes: purC (BST47_20315, A0A1X0JKX9)
  5-amino-1-(5-phospho-D-ribosyl)imidazole-4-carboxylate + L-aspartate + ATP = (2S)-2-[5-amino-1-(5-phospho-beta-D-ribosyl)imidazole-4-carboxamido]succinate + ADP + phosphate + 2 H(+) [RHEA:22628]
Step 2 of 2: adenylosuccinate lyase (EC 4.3.2.2). Genes: BST47_20290 (A0A1X0JKU5)
  N(6)-(1,2-dicarboxyethyl)-AMP = fumarate + AMP [RHEA:16853]
  (2S)-2-[5-amino-1-(5-phospho-beta-D-ribosyl)imidazole-4-carboxamido]succinate = 5-amino-1-(5-phospho-beta-D-ribosyl)imidazole-4-carboxamide + fumarate [RHEA:23920]

Pathway: IMP biosynthesis via de novo pathway (purine metabolism) in Mycolicibacterium tusciae.
